LPS O-antigen biosynthesis in Serratia marcescens

Class: Bacterial outer membrane biogenesis. Proteins placed by automatic annotation (unreviewed entries).

Member: dTDP-4-dehydrorhamnose reductase (EC 1.1.1.133). Genes: rmlD (O52480)
  dTDP-beta-L-rhamnose + NADP(+) = dTDP-4-dehydro-beta-L-rhamnose + NADPH + H(+) [RHEA:21796]
